EMBL GEMs Bacillus fumarioli NBRC 102428: Transport, Outer Membrane
Organism: Bacillus fumarioli NBRC 102428
18 reactions and 1 gene.
The model file names no subsystems; reactions are grouped by the subsystem or pathway that their identifiers have in BiGG, VMH, KEGG or MetaCyc, so a group may be only a fragment of its pathway.

- 2-Dehydro-D-gluconate [extracellular space] <-> 2-Dehydro-D-gluconate [periplasm]. Ketogluconate transport via diffusion  extracellular to periplasm, no gene assigned.
- 3-Methylbutanoic acid [extracellular space] <-> 3-Methylbutanoic acid [periplasm]. 3-methylbutanoic acid transport via diffusion (extracellular to periplasm), encoded by WP_066366921.1.
- 4-Hydroxybenzaldehyde [extracellular space] <-> 4-Hydroxybenzaldehyde [periplasm]. 4-hydroxybenzaldehyde transport via diffusion (extracellular to periplasm), encoded by WP_066366921.1.
- 4-Hydroxybenzoate [extracellular space] <-> 4-Hydroxybenzoate [periplasm]. 4-Hydroxybenzoate transport (extracellular), encoded by WP_066366921.1.
- Butanol [extracellular space] <-> Butanol [periplasm]. Butanol transport via diffusion (extracellular to periplasm), encoded by WP_066366921.1.
- Benzaldehyde [periplasm] <-> Benzaldehyde [extracellular space]. Benzaldehyde transport via diffusion (Extra-organism to periplasm), encoded by WP_066366921.1.
- Catechol [extracellular space] <-> Catechol [periplasm]. Catechol transport via diffusion  extracellular to periplasm, no gene assigned.
- Chromate [extracellular space] <-> Chromate [periplasm]. Cromate transport via diffusion (extracellular to periplasm), encoded by WP_066366921.1.
- Dodecanoate (n-C12:0) [extracellular space] -> Dodecanoate (n-C12:0) [periplasm]. Fatty acid (dodecanoate) transport via facilitated irreversible diffusion (extracellular to periplasm), no gene assigned.
- Guanine [extracellular space] <-> Guanine [periplasm]. Guanine transport via diffusion (extracellular to periplasm), encoded by WP_066366921.1.
- Hexadecanoate (n-C16:0) [extracellular space] -> Hexadecanoate (n-C16:0) [periplasm]. Hexadecanoate transport via facilitated irreversible diffusion (extracellular to periplasm), no gene assigned.
- Hexadecenoate (n-C16:1) [extracellular space] -> Hexadecenoate (n-C16:1) [periplasm]. Hexadecenoate transport via facilitated irreversible diffusion (extracellular to periplasm), no gene assigned.
- 4-Hydroxyphenylacetate [extracellular space] <-> 4-Hydroxyphenylacetate [periplasm]. 4-hydroxyphenylacetate transport via diffusion (extracellular to periplasm), no gene assigned.
- Oxalate [extracellular space] <-> Oxalate [periplasm]. Oxalate:Formate antiporter (extracellular to periplasm), encoded by WP_066366921.1.
- Protoheme [periplasm] -> Protoheme [extracellular space]. Protoheme transport irreversible out via diffusion (periplasm to extracellular), no gene assigned.
- Toluene [extracellular space] <-> Toluene [periplasm]. Toluene  outer membrane porin transport, encoded by WP_066366921.1.
- Tetradecanoate (n-C14:0) [extracellular space] -> Tetradecanoate (n-C14:0) [periplasm]. Tetradecanoate transport via facilitated irreversible diffusion (extracellular to periplasm), no gene assigned.
- Tetradecenoate (n-C14:1) [extracellular space] -> Tetradecenoate (n-C14:1) [periplasm]. Tetradecenoate transport via facilitated irreversible diffusion (extracellular to periplasm), no gene assigned.